Sec pathway in Mesobacillus jeotgali SBJS01

Genome GCF_014856545.2 (Bacilli); 7 of 9 orthologous groups present.

- SecA, Preprotein translocase subunit SecA (COG0653): FOF60_RS21745 (WP_192469967.1, 837 aa), FOF60_RS21915 (WP_192469938.1, 785 aa)
- SecE, Preprotein translocase subunit SecE (COG0690): FOF60_RS00595 (WP_192472789.1, 60 aa)
- SecG, Protein translocase subunit SecG (COG1314): FOF60_RS21210 (WP_102264285.1, 77 aa)
- SecY, Preprotein translocase subunit SecY (COG0201): FOF60_RS00770 (WP_192472772.1, 431 aa)
- Srp, Signal recognition particle GTPase Srp/Ffh (COG0541): FOF60_RS08605 (WP_192470314.1, 450 aa)
- FtsY, Signal recognition particle GTPase FtsY (COG0552): FOF60_RS08595 (WP_192470312.1, 334 aa)
- YidC, Membrane protein insertase Oxa1/YidC/SpoIIIJ (COG0706): FOF60_RS14875 (WP_192471690.1, 256 aa), FOF60_RS24345 (WP_192472740.1, 257 aa)
Not found in this genome: SecB (COG1952), Oxa1 (COG1422)
